Tetrahydrofolate biosynthesis in Desulfotomaculum nigrificans CO-1-SRB

Class: Cofactor biosynthesis. Proteins placed by automatic annotation (unreviewed entries).

Sub-pathway: 2-amino-4-hydroxy-6-hydroxymethyl-7,8-dihydropteridine diphosphate from 7,8-dihydroneopterin triphosphate
Step 3 of 4: dihydroneopterin aldolase (EC 4.1.2.25). Genes: Desca_0149 (F6B534)
  7,8-dihydroneopterin = 6-hydroxymethyl-7,8-dihydropterin + glycolaldehyde [RHEA:10540]
Step 4 of 4: 2-amino-4-hydroxy-6-hydroxymethyldihydropteridine diphosphokinase (EC 2.7.6.3). Genes: Desca_0150 (F6B535)
  6-hydroxymethyl-7,8-dihydropterin + ATP = (7,8-dihydropterin-6-yl)methyl diphosphate + AMP + H(+) [RHEA:11412]

Sub-pathway: 7,8-dihydrofolate from 2-amino-4-hydroxy-6-hydroxymethyl-7,8-dihydropteridine diphosphate and 4-aminobenzoate
Step 1 of 2: dihydropteroate synthase (EC 2.5.1.15). Genes: Desca_0148 (F6B533)
  (7,8-dihydropterin-6-yl)methyl diphosphate + 4-aminobenzoate = 7,8-dihydropteroate + diphosphate [RHEA:19949]
